Target: A6IN50
Organism: Rattus norvegicus (translated from human by orthology)
Evidence: text mining, prediction, high-throughput screens or automatic expansion of pathway diagrams; not curated as such by hand
Identifier: A6IN50

Text-mined or predicted regulation:
- Transcription factors without a cited paper, each regulates transcription of A6IN50: A0A8I5ZMQ8, A6IHU9, Egr1, Ets1, Fos, Foxa1, Gata2, Gata3, Mitf, Runx1, Spi1, Tfap2c, Tp53 [PAZAR, DoRothEA confidence D]; Lyl1 [ARACNe-GTEx, ReMap, DoRothEA confidence C]; Nr4a1 [ReMap, DoRothEA confidence D]; Tal1 [ARACNe-GTEx, PAZAR, DoRothEA confidence D]